Organism: Phytopseudomonas daroniae. Proteins placed by automatic annotation (unreviewed entries).

Sub-pathway: L-threonine from L-aspartate
Step 1 of 5: aspartate kinase (EC 2.7.2.4). Genes: DNK06_02975 (A0A4Q9QTJ1)
  L-aspartate + ATP = 4-phospho-L-aspartate + ADP [RHEA:23776]
Step 2 of 5: aspartate-semialdehyde dehydrogenase (EC 1.2.1.11). Genes: asd (DNK06_02660, A0A4Q9QR65)
  L-aspartate 4-semialdehyde + phosphate + NADP(+) = 4-phospho-L-aspartate + NADPH + H(+) [RHEA:24284]
Step 3 of 5: homoserine dehydrogenase (EC 1.1.1.3). Genes: DNK06_09645 (A0A4Q9QPT8)
  L-homoserine + NAD(+) = L-aspartate 4-semialdehyde + NADH + H(+) [RHEA:15757]
Step 4 of 5: homoserine kinase (EC 2.7.1.39). Genes: thrB (DNK06_19235, A0A4Q9QIE4)
  L-homoserine + ATP = O-phospho-L-homoserine + ADP + H(+) [RHEA:13985]
Step 5 of 5: threonine synthase (EC 4.2.3.1). Genes: DNK06_09650 (A0A4Q9QMP9)
  O-phospho-L-homoserine + H2O = L-threonine + phosphate [RHEA:10840]

Pathway: L-threonine biosynthesis (amino-acid biosynthesis) in Phytopseudomonas daroniae.
